Ubiquinone biosynthesis in Pisolithus microcarpus 441

Class: Cofactor biosynthesis. Proteins placed by automatic annotation (unreviewed entries).

Member: 2-methoxy-6-polyprenyl-1,4-benzoquinol methylase (EC 2.1.1.201). Genes: COQ5 (PISMIDRAFT_28058, A0A0C9YQY0)
  a 2-methoxy-6-(all-trans-polyprenyl)benzene-1,4-diol + S-adenosyl-L-methionine = a 5-methoxy-2-methyl-3-(all-trans-polyprenyl)benzene-1,4-diol + S-adenosyl-L-homocysteine + H(+) [RHEA:28286]
Member: 3-demethylubiquinol 3-O-methyltransferase (EC 2.1.1.64); polyprenyldihydroxybenzoate methyltransferase (EC 2.1.1.114). Genes: COQ3 (PISMIDRAFT_678907, A0A0C9ZNG8)
  a 3-demethylubiquinol + S-adenosyl-L-methionine = a ubiquinol + S-adenosyl-L-homocysteine + H(+) [RHEA:44380]
  a 3-demethylubiquinone + S-adenosyl-L-methionine = a ubiquinone + S-adenosyl-L-homocysteine [RHEA:81215]
  a 3,4-dihydroxy-5-(all-trans-polyprenyl)benzoate + S-adenosyl-L-methionine = a 4-hydroxy-3-methoxy-5-(all-trans-polyprenyl)benzoate + S-adenosyl-L-homocysteine + H(+) [RHEA:44452]
Member: 4-hydroxybenzoate polyprenyltransferase (EC 2.5.1.39). Genes: PISMIDRAFT_86632 (A0A0D0A805)
  an all-trans-polyprenyl diphosphate + 4-hydroxybenzoate = a 4-hydroxy-3-(all-trans-polyprenyl)benzoate + diphosphate [RHEA:44504]
Member: 3-demethoxyubiquinol 3-hydroxylase (EC 1.14.99.60). Genes: COQ7 (PISMIDRAFT_26211, A0A0C9ZZ64)
  a 5-methoxy-2-methyl-3-(all-trans-polyprenyl)benzene-1,4-diol + AH2 + O2 = a 3-demethylubiquinol + A + H2O [RHEA:50908]
Member: 4-hydroxy-3-methoxy-5-polyprenylbenzoate decarboxylase (EC 4.1.1.130). Genes: COQ4 (PISMIDRAFT_673230, A0A0C9ZSF0)
  a 4-hydroxy-3-methoxy-5-(all-trans-polyprenyl)benzoate + H(+) = a 2-methoxy-6-(all-trans-polyprenyl)phenol + CO2 [RHEA:81179]
Member: 4-hydroxy-3-polyprenylbenzoate 5-hydroxylase (EC 1.14.15.45); 2-methoxy-6-polyprenylphenol 4-hydroxylase (EC 1.14.15.46). Genes: COQ6 (PISMIDRAFT_657839, A0A0C9Z1K8)
  a 4-hydroxy-3-(all-trans-polyprenyl)benzoate + 2 reduced [2Fe-2S]-[ferredoxin] + O2 + 2 H(+) = a 3,4-dihydroxy-5-(all-trans-polyprenyl)benzoate + 2 oxidized [2Fe-2S]-[ferredoxin] + H2O [RHEA:81195]
  a 2-methoxy-6-(all-trans-polyprenyl)phenol + 2 reduced [2Fe-2S]-[ferredoxin] + O2 + 2 H(+) = a 2-methoxy-6-(all-trans-polyprenyl)benzene-1,4-diol + 2 oxidized [2Fe-2S]-[ferredoxin] + H2O [RHEA:81183]
